MapMan bin: Secondary metabolism > terpenoids > methylerythritol phosphate (MEP) pathway > 4-hydroxy-3-methylbut-2-enyl diphosphate synthase
Species: Chlamydomonas reinhardtii
Database: MapMan bin assignment (PLAZA 5.0)
Identifier: 9.1.2.7
Parent bin: Secondary metabolism > terpenoids > methylerythritol phosphate (MEP) pathway

Genes assigned to this bin (1):
- CHLRE_12g490350v5 (uncharacterized protein)
